One subsystem of Path2Models BMID000000141970, a genome-scale metabolic model of Cryptosporidium hominis TU502: 5 reactions and 1 gene.
The model assigns no subsystems; reactions are grouped by the KEGG pathway of their KEGG reaction, so a group may be only a fragment of its pathway. Arrows are two-way because the pipeline did not curate directions.

1. 4-coumaryl alcohol:NADP+ oxidoreductase, EC 1.1.1.195
   H(+) + coumaraldehyde + NADPH <-> 4-hydroxycinnamyl alcohol + NADP(+)  (intracellular)
   Genes: Chro.50271
   KEGG R07437

2. coniferyl alcohol:NADP+ oxidoreductase, EC 1.1.1.194, 1.1.1.195
   H(+) + NADPH + coniferyl aldehyde <-> NADP(+) + coniferol  (intracellular)
   Genes: Chro.50271
   KEGG R02593

3. Sinapyl alcohol:NADP+ oxidoreductase, EC 1.1.1.195
   H(+) + sinapoyl aldehyde + NADPH <-> sinapyl alcohol + NADP(+)  (intracellular)
   Genes: Chro.50271
   KEGG R03918

4. cinnamyl-alcohol:NADP+ oxidoreductase, EC 1.1.1.195
   H(+) + Caffeic aldehyde + NADPH <-> NADP(+) + Caffeyl alcohol  (intracellular)
   Genes: Chro.50271
   KEGG R06571

5. cinnamyl-alcohol:NADP+ oxidoreductase, EC 1.1.1.195
   H(+) + 5-hydroxy-coniferaldehyde + NADPH <-> 5-hydroxy-coniferyl-alcohol + NADP(+)  (intracellular)
   Genes: Chro.50271
   KEGG R06570

Subsystem: Phenylpropanoid biosynthesis